# Refsum disease pathway

Organism: Canis lupus familiaris
Source: Rat Genome Database Pathway Ontology annotations
Evidence codes: ISO sequence orthology

An autosomal recessive disorder due to alterations in peroxisomal metabolic pathways manifesting in hearing loss and impaired vision.

Genes annotated directly: ISO from SMPDB (6):
SLC27A2, ABCD1, HACL1, LOC478000, ABCD2, ALDH3A2

Identifier: PW:0001705
Synonyms: Heredopathia atactica polyneuritiformis pathway; HMSN type IV pathway; HSMN IV pathway; Refsum's disease pathway
Parent terms: is a inborn error of brain metabolic pathway
